A KEGG organism pathway
Organism: Lawsonibacter asaccharolyticus (Prokaryotes > Bacteria > Clostridia > Lawsonibacter)
Projected from a reference pathway through KEGG orthologs, so not all of it need apply to this organism.

Reactions:
- UDP-N-acetyl-alpha-D-glucosamine => UDP-N-acetyl-3-(1-carboxyvinyl)-D-glucosamine. Phosphoenolpyruvate + UDP-N-acetyl-alpha-D-glucosamine <=> UDP-N-acetyl-3-(1-carboxyvinyl)-D-glucosamine + Orthophosphate (R00660, EC 2.5.1.7). Catalysed by UDP-N-acetylglucosamine 1-carboxyvinyltransferase: L9O85_01875, murA (L9O85_03475).
- UDP-N-acetyl-3-(1-carboxyvinyl)-D-glucosamine => UDP-N-acetylmuramate. UDP-N-acetylmuramate + NAD+ <=> UDP-N-acetyl-3-(1-carboxyvinyl)-D-glucosamine + NADH + H+ (R03191, EC 1.3.1.98). Catalysed by UDP-N-acetylmuramate dehydrogenase: murB (L9O85_06175).
- UDP-N-acetylmuramate => UDP-N-acetylmuramoyl-L-alanine. ATP + UDP-N-acetylmuramate + L-Alanine <=> ADP + Orthophosphate + UDP-N-acetylmuramoyl-L-alanine (R03193, EC 6.3.2.8). Catalysed by UDP-N-acetylmuramate--alanine ligase: murC (L9O85_04090).
- UDP-N-acetylmuramoyl-L-alanine => UDP-N-acetylmuramoyl-L-alanyl-D-glutamate. ATP + UDP-N-acetylmuramoyl-L-alanine + D-Glutamate <=> ADP + Orthophosphate + UDP-N-acetylmuramoyl-L-alanyl-D-glutamate (R02783, EC 6.3.2.9). Catalysed by UDP-N-acetylmuramoylalanine--D-glutamate ligase: murD (L9O85_06425).
- UDP-N-acetylmuramoyl-L-alanyl-D-glutamate => UDP-N-acetylmuramoyl-L-alanyl-gamma-D-glutamyl-L-lysine. ATP + UDP-N-acetylmuramoyl-L-alanyl-D-glutamate + L-Lysine <=> ADP + Orthophosphate + UDP-N-acetylmuramoyl-L-alanyl-gamma-D-glutamyl-L-lysine (R02786, EC 6.3.2.7). Catalysed by UDP-N-acetylmuramoyl-L-alanyl-D-glutamate-L-lysine ligase: argB (L9O85_14680).
- UDP-N-acetylmuramoyl-L-alanyl-gamma-D-glutamyl-L-lysine + D-Alanyl-D-alanine => UDPMurNAc(oyl-L-Ala-D-gamma-Glu-L-Lys-D-Ala-D-Ala). ATP + UDP-N-acetylmuramoyl-L-alanyl-gamma-D-glutamyl-L-lysine + D-Alanyl-D-alanine <=> ADP + Orthophosphate + UDPMurNAc(oyl-L-Ala-D-gamma-Glu-L-Lys-D-Ala-D-Ala) (R04573, EC 6.3.2.10). Catalysed by UDP-N-acetylmuramoyl-tripeptide--D-alanyl-D-alanine ligase: L9O85_06515.
- UDPMurNAc(oyl-L-Ala-D-gamma-Glu-L-Lys-D-Ala-D-Ala) + di-trans,poly-cis-Undecaprenyl phosphate => MurAc(oyl-L-Ala-D-gamma-Glu-L-Lys-D-Ala-D-Ala)-diphospho-undecaprenol. UDPMurNAc(oyl-L-Ala-D-gamma-Glu-L-Lys-D-Ala-D-Ala) + di-trans,poly-cis-Undecaprenyl phosphate <=> UMP + MurAc(oyl-L-Ala-D-gamma-Glu-L-Lys-D-Ala-D-Ala)-diphospho-undecaprenol (R05629, EC 2.7.8.13). Catalysed by phospho-N-acetylmuramoyl-pentapeptide-transferase: mraY (L9O85_03460).
- MurAc(oyl-L-Ala-D-gamma-Glu-L-Lys-D-Ala-D-Ala)-diphospho-undecaprenol => Undecaprenyl-diphospho-N-acetylmuramoyl-(N-acetylglucosamine)-L-alanyl-gamma-D-glutamyl-L-lysyl-D-alanyl-D-alanine. MurAc(oyl-L-Ala-D-gamma-Glu-L-Lys-D-Ala-D-Ala)-diphospho-undecaprenol + UDP-N-acetyl-alpha-D-glucosamine <=> Undecaprenyl-diphospho-N-acetylmuramoyl-(N-acetylglucosamine)-L-alanyl-gamma-D-glutamyl-L-lysyl-D-alanyl-D-alanine + UDP (R05662, EC 2.4.1.227). Catalysed by UDP-N-acetylglucosamine--N-acetylmuramyl-(pentapeptide) pyrophosphoryl-undecaprenol N-acetylglucosamine transferase: L9O85_03470.
- UDP-N-acetylmuramoyl-L-alanyl-D-glutamate => UDP-N-acetylmuramoyl-L-alanyl-gamma-D-glutamyl-meso-2,6-diaminopimelate. ATP + UDP-N-acetylmuramoyl-L-alanyl-D-glutamate + meso-2,6-Diaminoheptanedioate <=> ADP + Orthophosphate + UDP-N-acetylmuramoyl-L-alanyl-gamma-D-glutamyl-meso-2,6-diaminopimelate (R02788, EC 6.3.2.13). Catalysed by UDP-N-acetylmuramoyl-L-alanyl-D-glutamate--2,6-diaminopimelate ligase: L9O85_03455.
- UDP-N-acetylmuramoyl-L-alanyl-gamma-D-glutamyl-meso-2,6-diaminopimelate + D-Alanyl-D-alanine => UDP-N-acetylmuramoyl-L-alanyl-D-glutamyl-6-carboxy-L-lysyl-D-alanyl-D-alanine. ATP + UDP-N-acetylmuramoyl-L-alanyl-gamma-D-glutamyl-meso-2,6-diaminopimelate + D-Alanyl-D-alanine <=> ADP + Orthophosphate + UDP-N-acetylmuramoyl-L-alanyl-D-glutamyl-6-carboxy-L-lysyl-D-alanyl-D-alanine (R04617, EC 6.3.2.10). Catalysed by UDP-N-acetylmuramoyl-tripeptide--D-alanyl-D-alanine ligase: L9O85_06515.
- UDP-N-acetylmuramoyl-L-alanyl-D-glutamyl-6-carboxy-L-lysyl-D-alanyl-D-alanine + di-trans,poly-cis-Undecaprenyl phosphate => Undecaprenyl-diphospho-N-acetylmuramoyl-L-alanyl-D-glutamyl-meso-2,6-diaminopimeloyl-D-alanyl-D-alanine. UDP-N-acetylmuramoyl-L-alanyl-D-glutamyl-6-carboxy-L-lysyl-D-alanyl-D-alanine + di-trans,poly-cis-Undecaprenyl phosphate <=> UMP + Undecaprenyl-diphospho-N-acetylmuramoyl-L-alanyl-D-glutamyl-meso-2,6-diaminopimeloyl-D-alanyl-D-alanine (R05630, EC 2.7.8.13). Catalysed by phospho-N-acetylmuramoyl-pentapeptide-transferase: mraY.
- Undecaprenyl-diphospho-N-acetylmuramoyl-L-alanyl-D-glutamyl-meso-2,6-diaminopimeloyl-D-alanyl-D-alanine => Undecaprenyl-diphospho-N-acetylmuramoyl-(N-acetylglucosamine)-L-alanyl-D-glutamyl-meso-2,6-diaminopimeloyl-D-alanyl-D-alanine. Undecaprenyl-diphospho-N-acetylmuramoyl-L-alanyl-D-glutamyl-meso-2,6-diaminopimeloyl-D-alanyl-D-alanine + UDP-N-acetyl-alpha-D-glucosamine <=> Undecaprenyl-diphospho-N-acetylmuramoyl-(N-acetylglucosamine)-L-alanyl-D-glutamyl-meso-2,6-diaminopimeloyl-D-alanyl-D-alanine + UDP (R05032, EC 2.4.1.227). Catalysed by UDP-N-acetylglucosamine--N-acetylmuramyl-(pentapeptide) pyrophosphoryl-undecaprenol N-acetylglucosamine transferase: L9O85_03470.
- UDP-N-acetyl-3-(1-carboxyvinyl)-D-glucosamine => UDP-N-acetylmuramate. UDP-N-acetylmuramate + NADP+ <=> UDP-N-acetyl-3-(1-carboxyvinyl)-D-glucosamine + NADPH + H+ (R03192, EC 1.3.1.98). Catalysed by UDP-N-acetylmuramate dehydrogenase: murB.
- D-Alanine <=> D-Alanyl-D-alanine. ATP + 2 D-Alanine <=> ADP + Orthophosphate + D-Alanyl-D-alanine (R01150, EC 6.3.2.4). Catalysed by D-alanine-D-alanine ligase: L9O85_06510.
- trans,trans-Farnesyl diphosphate => di-trans,poly-cis-Undecaprenyl diphosphate. trans,trans-Farnesyl diphosphate + 8 Isopentenyl diphosphate <=> di-trans,poly-cis-Undecaprenyl diphosphate + 8 Diphosphate (R06447, EC 2.5.1.31). Catalysed by undecaprenyl diphosphate synthase: L9O85_06915.
- di-trans,poly-cis-Undecaprenyl diphosphate => di-trans,poly-cis-Undecaprenyl phosphate. di-trans,poly-cis-Undecaprenyl diphosphate + H2O <=> di-trans,poly-cis-Undecaprenyl phosphate + Orthophosphate (R05627, EC 3.6.1.27). Catalysed by undecaprenyl-diphosphatase: L9O85_05485.

Other genes on the map:
- L9O85_12805: transglycosylase domain-containing protein [K05366; EC 2.4.99.28, 3.4.16.4]
- L9O85_13710: penicillin-binding protein [K05515; EC 3.4.16.4]
- L9O85_03450: PASTA domain-containing protein [K08384]
- L9O85_00960: penicillin-binding protein [K05364]
- L9O85_01680: D-alanyl-D-alanine carboxypeptidase [K07258; EC 3.4.16.4]
- L9O85_02555: D-alanyl-D-alanine carboxypeptidase [K07258; EC 3.4.16.4]
- L9O85_07555: D-alanyl-D-alanine carboxypeptidase [K07258; EC 3.4.16.4]
- L9O85_14405: M15 family metallopeptidase [K07260; EC 3.4.17.14]
- L9O85_05965: D-alanyl-D-alanine carboxypeptidase family protein [K18866; EC 3.4.13.22, 3.4.17.14]

The pathway described above: Peptidoglycan biosynthesis - Lawsonibacter asaccharolyticus
KEGG pathway lasa00550
Class: Metabolism > Glycan biosynthesis and metabolism
